IMP biosynthesis via de novo pathway in Parambassis ranga

Class: Purine metabolism. Proteins placed by automatic annotation (unreviewed entries).

Sub-pathway: 5-amino-1-(5-phospho-D-ribosyl)imidazole from N(2)-formyl-N(1)-(5-phospho-D-ribosyl)glycinamide
Step 2 of 2: phosphoribosylformylglycinamidine cyclo-ligase (EC 6.3.3.1); phosphoribosylamine--glycine ligase (EC 6.3.4.13); phosphoribosylglycinamide formyltransferase 1 (EC 2.1.2.2). Genes: gart (A0A6P7HVE5)
  2-formamido-N(1)-(5-O-phospho-beta-D-ribosyl)acetamidine + ATP = 5-amino-1-(5-phospho-beta-D-ribosyl)imidazole + ADP + phosphate + H(+) [RHEA:23032]
  5-phospho-beta-D-ribosylamine + glycine + ATP = N(1)-(5-phospho-beta-D-ribosyl)glycinamide + ADP + phosphate + H(+) [RHEA:17453]
  N(1)-(5-phospho-beta-D-ribosyl)glycinamide + (6R)-10-formyltetrahydrofolate = N(2)-formyl-N(1)-(5-phospho-beta-D-ribosyl)glycinamide + (6S)-5,6,7,8-tetrahydrofolate + H(+) [RHEA:15053]

Sub-pathway: 5-amino-1-(5-phospho-D-ribosyl)imidazole-4-carboxamide from 5-amino-1-(5-phospho-D-ribosyl)imidazole-4-carboxylate
Step 2 of 2: adenylosuccinate lyase (EC 4.3.2.2). Genes: adsl (A0A6P7ITU7)
  (2S)-2-[5-amino-1-(5-phospho-beta-D-ribosyl)imidazole-4-carboxamido]succinate = 5-amino-1-(5-phospho-beta-D-ribosyl)imidazole-4-carboxamide + fumarate [RHEA:23920]
  N(6)-(1,2-dicarboxyethyl)-AMP = fumarate + AMP [RHEA:16853]

Sub-pathway: IMP from 5-formamido-1-(5-phospho-D-ribosyl)imidazole-4-carboxamide
Step 1 of 1: IMP cyclohydrolase (EC 3.5.4.10); phosphoribosylaminoimidazolecarboxamide formyltransferase (EC 2.1.2.3). Genes: atic (A0A6P7HVP8)
  IMP + H2O = 5-formamido-1-(5-phospho-D-ribosyl)imidazole-4-carboxamide [RHEA:18445]
  (6R)-10-formyltetrahydrofolate + 5-amino-1-(5-phospho-beta-D-ribosyl)imidazole-4-carboxamide = 5-formamido-1-(5-phospho-D-ribosyl)imidazole-4-carboxamide + (6S)-5,6,7,8-tetrahydrofolate [RHEA:22192]
  10-formyldihydrofolate + 5-amino-1-(5-phospho-beta-D-ribosyl)imidazole-4-carboxamide = 5-formamido-1-(5-phospho-D-ribosyl)imidazole-4-carboxamide + 7,8-dihydrofolate [RHEA:59144]

Sub-pathway: N(1)-(5-phospho-D-ribosyl)glycinamide from 5-phospho-alpha-D-ribose 1-diphosphate
Step 1 of 2: amidophosphoribosyltransferase (EC 2.4.2.14). Genes: ppat (A0A6P7HUY7)
  5-phospho-beta-D-ribosylamine + L-glutamate + diphosphate = 5-phospho-alpha-D-ribose 1-diphosphate + L-glutamine + H2O [RHEA:14905]

Not placed at a step:
Other members. Genes: pfas (A0A6P7HTI4), paics (A0A6P7I131)
